Treponema sp. OMZ 787
=====================

Carbohydrate-active enzymes of this genome, by CAZy family (locus or protein name [GenBank protein]).
Taxonomy ID: 2563669
Lineage: cellular organisms; Bacteria; Pseudomonadati; Spirochaetota; Spirochaetia; Treponematales; Treponemataceae; Treponema; unclassified Treponema
Glycoside Hydrolases (GH) in 16 proteins; GlycosylTransferases (GT) in 19 proteins; Carbohydrate-Binding Modules (CBM) in 7 proteins

GH1 (1): E4O05_06730 [UTC61275.1]
GH3 (2): E4O05_05845 [UTC63401.1]; E4O05_00125 [UTC62364.1]
GH13 (2): E4O05_02290 [UTC62750.1]; E4O05_03200 [UTC62916.1]
GH23 (1): E4O05_10710 [UTC61980.1]
GH23+CBM50+CBM50 (1): E4O05_10155 [UTC61883.1]
GH29 (1): E4O05_02590 [UTC63552.1]
GH36 (1): E4O05_08445 [UTC61582.1]
GH57 (2): E4O05_05410 [UTC63324.1]; E4O05_08745 [UTC61639.1]
GH63 (1): E4O05_11110 [UTC62053.1]
GH77 (1): E4O05_04835 (MalQ) [UTC63213.1]
GH171 (1): E4O05_09905 [UTC61834.1]
GHnc (1): E4O05_02630 [UTC62812.1]
GT2 (2): E4O05_09915 [UTC61836.1]; E4O05_08520 [UTC61597.1]
GT4 (4): E4O05_07980 [UTC61496.1]; E4O05_00860 [UTC62497.1]; E4O05_02285 [UTC62749.1]; E4O05_09600 [UTC61776.1]
GT5 (1): E4O05_07875 (GlgA) [UTC61476.1]
GT26 (1): E4O05_06770 [UTC61283.1]
GT28 (2): E4O05_09115 (MurG) [UTC61702.1]; E4O05_05905 [UTC63413.1]
GT35 (1): E4O05_04665 [UTC63188.1]
GT51 (2): E4O05_07225 [UTC61355.1]; E4O05_10120 (PbpC) [UTC61876.1]
GT119 (2): E4O05_06505 (RodA) [UTC61236.1]; E4O05_05745 (FtsW) [UTC63382.1]
GT122 (1): E4O05_08550 [UTC61603.1]
GTnc (3): E4O05_08540 [UTC61601.1]; E4O05_06590 [UTC61249.1]; E4O05_08555 [UTC61604.1]
CBM48+GH13 (1): E4O05_02350 (GlgX) [UTC62761.1]
CBM50 (2): E4O05_10715 [UTC61981.1]; E4O05_00155 [UTC62370.1]
CBM50+CBM50 (3): E4O05_10950 [UTC62022.1]; E4O05_12560 [UTC62317.1]; E4O05_06265 [UTC63484.1]